Streptomycin biosynthesis in Neisseria brasiliensis
Subsystem of 2666100.4 (emmamglass/Bacterial_Pathogens_GENRE_Database), a genome-scale metabolic model of Neisseria brasiliensis. It holds 6 reactions and 8 genes.
The model file names no subsystems; reactions are grouped by the subsystem or pathway that their identifiers have in BiGG, VMH, KEGG or MetaCyc, so a group may be only a fragment of its pathway.
The model names genes by KEGG entries, such as nbl:GJV52_10790. These are probably homologs, not this organism's own genes.

- Inositol 3-phosphate + H2O → Phosphate + L-Inositol in the cytosol. Myo-Inositol-1(Or 4)-Monophosphatase (EC 3.1.3.25), encoded by nbl:GJV52_10790 or nbl:GJV52_07295.
- ATP + D-Glucose ⇌ ADP + H+ + D-glucose-6-phosphate in the cytosol. Hexokinase (EC 2.7.1.1, 2.7.1.2), encoded by upi:EJG51_007175 or nbl:GJV52_08775.
- Glucose-1-phosphate + TTP ⇌ PPi + dTDPglucose in the cytosol. Dttp:Alpha-D-Glucose-1-Phosphate Thymidylyltransferase (EC 2.7.7.24), encoded by nbl:GJV52_06905.
- dTDPglucose → dTDP-4-oxo-6-deoxy-D-glucose + H2O in the cytosol. Dtdp-Glucose 4,6-Dehydratase (EC 4.2.1.46), encoded by nbl:GJV52_06910.
- dTDP-4-oxo-6-deoxy-D-glucose ⇌ dTDP-4-oxo-L-rhamnose in the cytosol. dTDP-4-dehydro-6-deoxy-D-glucose 3,5-epimerase (EC 5.1.3.13), encoded by nbl:GJV52_06900.
- dTDP-4-oxo-L-rhamnose + NADPH + H+ ⇌ dTDP-rhamnose + NADP in the cytosol. Dtdp-4-Dehydrorhamnose Reductase (EC 1.1.1.133), encoded by nbl:GJV52_11850.